7-cyano-7-deazaguanine biosynthesis in Chitinophaga parva

Class: Purine metabolism. Proteins placed by automatic annotation (unreviewed entries).

Member: 6-carboxytetrahydropterin synthase (EC 4.1.2.50). Genes: DCC81_07130 (A0A2T7BNK8)
  7,8-dihydroneopterin 3'-triphosphate + H2O = 6-carboxy-5,6,7,8-tetrahydropterin + triphosphate + acetaldehyde + 2 H(+) [RHEA:27966]
Member: 7-carboxy-7-deazaguanine synthase (EC 4.3.99.3). Genes: queE (DCC81_07220, A0A2T7BNI7)
  6-carboxy-5,6,7,8-tetrahydropterin + H(+) = 7-carboxy-7-carbaguanine + NH4(+) [RHEA:27974]
